A KEGG organism pathway
Organism: Cotesia typhae (Eukaryotes > Animals > Insects > Hymenoptera)
Genes are placed on KEGG's reference pathway by orthology. The organism may not use every step.
Only part of this genome's gene assignments is listed here.

Reaction sequence 1 (genes listed for only part of it):
Step 1: L-Tryptophan => 5-Hydroxy-L-tryptophan. Tetrahydrobiopterin + L-Tryptophan + Oxygen <=> 5-Hydroxy-L-tryptophan + Dihydrobiopterin + H2O (R01814, EC 1.14.16.4). Catalysed by tryptophan 5-monooxygenase: Trhn (141528581).
Step 2: 5-Hydroxy-L-tryptophan => Serotonin. 5-Hydroxy-L-tryptophan <=> Serotonin + CO2 (R02701, EC 4.1.1.28). Catalysed by aromatic-L-amino-acid/L-tryptophan decarboxylase: Ddc (141528230).
Step 3: Serotonin => N-Acetylserotonin. Reaction R02911.
Step 4: N-Acetylserotonin => Melatonin. Reaction R03130.

Further reactions:
- L-Tryptophan => L-Formylkynurenine. L-Tryptophan + Oxygen <=> L-Formylkynurenine (R00678, EC 1.13.11.11). Catalysed by tryptophan 2,3-dioxygenase: Vermilion (141526113).
- L-Formylkynurenine => L-Kynurenine. L-Formylkynurenine + H2O <=> Formate + L-Kynurenine (R01959, EC 3.5.1.9). Catalysed by arylformamidase: Kfase (141537843).
- L-Kynurenine => 3-Hydroxy-L-kynurenine. L-Kynurenine + Oxygen + NADPH + H+ <=> 3-Hydroxy-L-kynurenine + NADP+ + H2O (R01960, EC 1.14.13.9). Catalysed by kynurenine 3-monooxygenase: Cn (141531319).
- L-Tryptophan => Tryptamine. L-Tryptophan <=> Tryptamine + CO2 (R00685, EC 4.1.1.105, 4.1.1.28). Catalysed by aromatic-L-amino-acid/L-tryptophan decarboxylase: Ddc.
- 3-Hydroxyanthranilate => Cinnavalininate. 2 3-Hydroxyanthranilate + 4 Oxygen <=> Cinnavalininate + 2 Superoxide + 2 Hydrogen peroxide + 2 H+ (R02670, EC 1.11.1.6). Catalysed by catalase: 141528770, 141532622.
- Indole-3-acetaldehyde => Indole-3-acetate. Indole-3-acetaldehyde + NAD+ + H2O <=> Indole-3-acetate + NADH + H+ (R02678, EC 1.2.1.3). Catalysed by aldehyde dehydrogenase (NAD+): Aldh (141533655), 141535339, 141535340, 141535342; aldehyde dehydrogenase family 7 member A1: Aldh7a1 (141531689).
- Formylanthranilate => Anthranilate. Formylanthranilate + H2O <=> Formate + Anthranilate (R00988, EC 3.5.1.9). Catalysed by arylformamidase: Kfase.
- L-Kynurenine => 4-(2-Aminophenyl)-2,4-dioxobutanoate. L-Kynurenine + 2-Oxoglutarate <=> 4-(2-Aminophenyl)-2,4-dioxobutanoate + L-Glutamate (R01956, EC 2.6.1.7). Catalysed by kynurenine---oxoglutarate transaminase / cysteine-S-conjugate beta-lyase / glutamine---phenylpyruvate transaminase: 141535989, Kyat (141536685).
- 3-Hydroxy-L-kynurenine => 4-(2-Amino-3-hydroxyphenyl)-2,4-dioxobutanoate. 3-Hydroxy-L-kynurenine + 2-Oxoglutarate <=> 4-(2-Amino-3-hydroxyphenyl)-2,4-dioxobutanoate + L-Glutamate (R04171, EC 2.6.1.7). Catalysed by kynurenine---oxoglutarate transaminase / cysteine-S-conjugate beta-lyase / glutamine---phenylpyruvate transaminase: 141535989, Kyat.
- 2-Oxoadipate => Glutaryl-CoA. 2-Oxoadipate + CoA + NAD+ <=> Glutaryl-CoA + CO2 + NADH + H+ (R01933, EC 1.2.1.-). Catalysed by dihydrolipoyl dehydrogenase: 141534244; 2-oxoglutarate dehydrogenase E2 component (dihydrolipoamide succinyltransferase): 141530692; 2-oxoadipate dehydrogenase E1 component: 141537438.
- Glutaryl-CoA => Crotonoyl-CoA. Glutaryl-CoA + Electron-transferring flavoprotein <=> Crotonoyl-CoA + Reduced electron-transferring flavoprotein + CO2 (R02488, EC 1.3.8.6). Catalysed by glutaryl-CoA dehydrogenase: 141534777.
- Crotonoyl-CoA => (S)-3-Hydroxybutanoyl-CoA. (S)-3-Hydroxybutanoyl-CoA <=> Crotonoyl-CoA + H2O (R03026, EC 4.2.1.17). Catalysed by enoyl-CoA hydratase: Echs1 (141526305); enoyl-CoA hydratase / long-chain 3-hydroxyacyl-CoA dehydrogenase: Mtpalpha (141525149).
- Acetoacetyl-CoA => Acetyl-CoA. 2 Acetyl-CoA <=> CoA + Acetoacetyl-CoA (R00238, EC 2.3.1.9). Catalysed by acetyl-CoA C-acetyltransferase: Acat2 (141527406), Acat1 (141527528).
- 5-Hydroxy-N-formylkynurenine => 5-Hydroxykynurenine. 5-Hydroxy-N-formylkynurenine + H2O <=> 5-Hydroxykynurenine + Formate (R04911, EC 3.5.1.9). Catalysed by arylformamidase: Kfase.
- 5-Hydroxykynurenine => 5-Hydroxykynurenamine. 5-Hydroxykynurenamine + CO2 <=> 5-Hydroxykynurenine (R04909, EC 4.1.1.28). Catalysed by aromatic-L-amino-acid/L-tryptophan decarboxylase: Ddc.
- 5-Hydroxyindoleacetaldehyde => 5-Hydroxyindoleacetate. 5-Hydroxyindoleacetaldehyde + NAD+ + H2O <=> 5-Hydroxyindoleacetate + H+ + NADH (R04903, EC 1.2.1.3). Catalysed by aldehyde dehydrogenase (NAD+): Aldh, 141535339, 141535340, 141535342; aldehyde dehydrogenase family 7 member A1: Aldh7a1.

Name of this pathway: Tryptophan metabolism - Cotesia typhae
KEGG pathway ctyp00380
Class: Metabolism > Amino acid metabolism
